MapMan bin: Protein translocation > nucleus > nucleocytoplasmic transport > cargo receptor activities > export karyopherin (XPO3/XPOT)
Species: Chara braunii
Database: MapMan bin assignment (PLAZA 5.0)
Identifier: 23.5.1.2.11
Parent bin: Protein translocation > nucleus > nucleocytoplasmic transport > cargo receptor activities

Genes assigned to this bin (1):
- CBR_g44922
